One subsystem of AGORA2 Dehalobacterium formicoaceticum DMC, a genome-scale metabolic model of Dehalobacterium formicoaceticum DMC, version 2.01: 3 reactions and 4 genes.

- NAD+ + Prephenate => 3-(4-hydroxyphenyl)pyruvate + CO2 + NADH in the cytosol. prephenate dehydrogenase (EC 1.3.1.12), encoded by CEQ75_RS12720. MetaNetX MNXR4402.
- 2-Oxoglutarate + L-tyrosine <=> 3-(4-hydroxyphenyl)pyruvate + L-glutamate in the cytosol. Tyrosine Transaminase (EC 2.6.1.1, 2.6.1.5, 2.6.1.57, 2.6.1.9), encoded by (CEQ75_RS01970 or CEQ75_RS14655) or CEQ75_RS01970 or (CEQ75_RS06495 and CEQ75_RS06495). KEGG R00734; MetaNetX MNXR105000.
- NADP+ + Prephenate => 3-(4-hydroxyphenyl)pyruvate + CO2 + NADPH in the cytosol. PrephenateNADP+ oxidoreductase(decarboxylating) (EC 1.3.1.13), encoded by CEQ75_RS12720. MetaNetX MNXR4403.

Subsystem: Tyrosine metabolism